IMP biosynthesis via de novo pathway in Thermoanaerobacter wiegelii Rt8.B1

Class: Purine metabolism. Proteins placed by automatic annotation (unreviewed entries).

Sub-pathway: IMP from 5-formamido-1-(5-phospho-D-ribosyl)imidazole-4-carboxamide
Step 1 of 1: IMP cyclohydrolase (EC 3.5.4.10); phosphoribosylaminoimidazolecarboxamide formyltransferase (EC 2.1.2.3). Genes: purH (Thewi_0677, G2MSR5)
  IMP + H2O = 5-formamido-1-(5-phospho-D-ribosyl)imidazole-4-carboxamide [RHEA:18445]
  (6R)-10-formyltetrahydrofolate + 5-amino-1-(5-phospho-beta-D-ribosyl)imidazole-4-carboxamide = 5-formamido-1-(5-phospho-D-ribosyl)imidazole-4-carboxamide + (6S)-5,6,7,8-tetrahydrofolate [RHEA:22192]

Sub-pathway: N(1)-(5-phospho-D-ribosyl)glycinamide from 5-phospho-alpha-D-ribose 1-diphosphate
Step 1 of 2: amidophosphoribosyltransferase (EC 2.4.2.14). Genes: purF (Thewi_0674, G2MSR2)
  5-phospho-beta-D-ribosylamine + L-glutamate + diphosphate = 5-phospho-alpha-D-ribose 1-diphosphate + L-glutamine + H2O [RHEA:14905]
Step 2 of 2: phosphoribosylamine--glycine ligase (EC 6.3.4.13). Genes: purD (Thewi_0678, G2MSR6)
  5-phospho-beta-D-ribosylamine + glycine + ATP = N(1)-(5-phospho-beta-D-ribosyl)glycinamide + ADP + phosphate + H(+) [RHEA:17453]

Sub-pathway: N(2)-formyl-N(1)-(5-phospho-D-ribosyl)glycinamide from N(1)-(5-phospho-D-ribosyl)glycinamide (10-formyl THF route)
Step 1 of 1: phosphoribosylglycinamide formyltransferase 1 (EC 2.1.2.2). Genes: purN (Thewi_0676, G2MSR4)
  N(1)-(5-phospho-beta-D-ribosyl)glycinamide + (6R)-10-formyltetrahydrofolate = N(2)-formyl-N(1)-(5-phospho-beta-D-ribosyl)glycinamide + (6S)-5,6,7,8-tetrahydrofolate + H(+) [RHEA:15053]

Sub-pathway: 5-amino-1-(5-phospho-D-ribosyl)imidazole from N(2)-formyl-N(1)-(5-phospho-D-ribosyl)glycinamide
Step 1 of 2: phosphoribosylformylglycinamidine synthase (EC 6.3.5.3). Genes: purS (Thewi_0671, G2MSQ9), purL (Thewi_0673, G2MSR1)
  N(2)-formyl-N(1)-(5-phospho-beta-D-ribosyl)glycinamide + L-glutamine + ATP + H2O = 2-formamido-N(1)-(5-O-phospho-beta-D-ribosyl)acetamidine + L-glutamate + ADP + phosphate + H(+) [RHEA:17129]
Step 1 of 2: phosphoribosylformylglycinamidine synthase (EC 6.3.5.3); glutaminase (EC 3.5.1.2). Genes: purQ (Thewi_0672, G2MSR0)
  N(2)-formyl-N(1)-(5-phospho-beta-D-ribosyl)glycinamide + L-glutamine + ATP + H2O = 2-formamido-N(1)-(5-O-phospho-beta-D-ribosyl)acetamidine + L-glutamate + ADP + phosphate + H(+) [RHEA:17129]
  L-glutamine + H2O = L-glutamate + NH4(+) [RHEA:15889]
Step 2 of 2: phosphoribosylformylglycinamidine cyclo-ligase (EC 6.3.3.1). Genes: purM (Thewi_0675, G2MSR3)
  2-formamido-N(1)-(5-O-phospho-beta-D-ribosyl)acetamidine + ATP = 5-amino-1-(5-phospho-beta-D-ribosyl)imidazole + ADP + phosphate + H(+) [RHEA:23032]

Sub-pathway: 5-amino-1-(5-phospho-D-ribosyl)imidazole-4-carboxylate from 5-amino-1-(5-phospho-D-ribosyl)imidazole (N5-CAIR route)
Step 2 of 2: 5-(carboxyamino)imidazole ribonucleotide mutase (EC 5.4.99.18). Genes: purE (Thewi_0669, G2MSQ7)
  5-carboxyamino-1-(5-phospho-D-ribosyl)imidazole + H(+) = 5-amino-1-(5-phospho-D-ribosyl)imidazole-4-carboxylate [RHEA:13193]

Sub-pathway: 5-amino-1-(5-phospho-D-ribosyl)imidazole-4-carboxamide from 5-amino-1-(5-phospho-D-ribosyl)imidazole-4-carboxylate
Step 1 of 2: phosphoribosylaminoimidazolesuccinocarboxamide synthase (EC 6.3.2.6). Genes: purC (Thewi_0670, G2MSQ8)
  5-amino-1-(5-phospho-D-ribosyl)imidazole-4-carboxylate + L-aspartate + ATP = (2S)-2-[5-amino-1-(5-phospho-beta-D-ribosyl)imidazole-4-carboxamido]succinate + ADP + phosphate + 2 H(+) [RHEA:22628]
Step 2 of 2: adenylosuccinate lyase (EC 4.3.2.2). Genes: Thewi_1322 (G2MWJ7)
  (2S)-2-[5-amino-1-(5-phospho-beta-D-ribosyl)imidazole-4-carboxamido]succinate = 5-amino-1-(5-phospho-beta-D-ribosyl)imidazole-4-carboxamide + fumarate [RHEA:23920]
  N(6)-(1,2-dicarboxyethyl)-AMP = fumarate + AMP [RHEA:16853]
